Pathway: Folate transport and metabolism - Thiomicrospira sp. S5
KEGG pathway thio04981
Organism: Thiomicrospira sp. S5 (Prokaryotes > Bacteria > other Gammaproteobacteria > Thiomicrospira)
Derived from the reference map by orthology, which does not show that the pathway is active here.
Class: Organismal Systems > Digestive system

Genes:
  AYJ59_05495: 5-formyltetrahydrofolate cyclo-ligase [K01934; EC 6.3.3.2]
  AYJ59_10290: diacylglycerol kinase [K00287; EC 1.5.1.3]
  glyA (AYJ59_06310): serine hydroxymethyltransferase [K00600; EC 2.1.2.1]
  AYJ59_10295: thymidylate synthase [K00560; EC 2.1.1.45]
  AYJ59_12420: methionine synthase [K00548; EC 2.1.1.13]
